Fatty acid biosynthesis in Ancylobacter tetraedralis

Class: Lipid metabolism. Proteins placed by automatic annotation (unreviewed entries).

Member: enoyl-[acyl-carrier-protein] reductase (NADH) (EC 1.3.1.9). Genes: FHS55_002309 (A0A839ZAB6), FHS55_004245 (A0A839ZFK3), FHS55_004113 (A0A839ZFR8)
  a 2,3-saturated acyl-[ACP] + NAD(+) = a (2E)-enoyl-[ACP] + NADH + H(+) [RHEA:10240]
Member: beta-ketoacyl-[acyl-carrier-protein] synthase III (EC 2.3.1.180). Genes: fabH (FHS55_003607, A0A839ZED4)
  malonyl-[ACP] + acetyl-CoA + H(+) = 3-oxobutanoyl-[ACP] + CO2 + CoA [RHEA:12080]
Member: 3-hydroxyacyl-[acyl-carrier-protein] dehydratase (EC 4.2.1.59); trans-2-decenoyl-[acyl-carrier-protein] isomerase (EC 5.3.3.14). Genes: fabA (FHS55_004243, A0A839ZFH4)
  a (3R)-hydroxyacyl-[ACP] = a (2E)-enoyl-[ACP] + H2O [RHEA:13097]
  (3R)-hydroxydecanoyl-[ACP] = (2E)-decenoyl-[ACP] + H2O [RHEA:41860]
  (2E)-decenoyl-[ACP] = (3Z)-decenoyl-[ACP] [RHEA:23568]
Member: 3-oxoacyl-[acyl-carrier-protein] reductase (EC 1.1.1.100). Genes: FHS55_000856 (A0A839Z6Q5)
  a (3R)-hydroxyacyl-[ACP] + NADP(+) = a 3-oxoacyl-[ACP] + NADPH + H(+) [RHEA:17397]
Member: beta-ketoacyl-[acyl-carrier-protein] synthase I (EC 2.3.1.41); beta-ketoacyl-[acyl-carrier-protein] synthase II (EC 2.3.1.179). Genes: FHS55_000858 (A0A839Z3Q7)
  a fatty acyl-[ACP] + malonyl-[ACP] + H(+) = a 3-oxoacyl-[ACP] + holo-[ACP] + CO2 [RHEA:22836]
  (9Z)-hexadecenoyl-[ACP] + malonyl-[ACP] + H(+) = 3-oxo-(11Z)-octadecenoyl-[ACP] + holo-[ACP] + CO2 [RHEA:55040]
Other members. Genes: FHS55_000909 (A0A839Z5M8), acpP (FHS55_000857, A0A839Z5N0)
